Homologous recombination - Pyruvatibacter mobilis
KEGG pathway pmob03440
Organism: Pyruvatibacter mobilis (Prokaryotes > Bacteria > Alphaproteobacteria > Pyruvatibacter)
Derived from the reference map by orthology, which does not show that the pathway is active here.
Class: Genetic Information Processing > Replication and repair

## Genes
recJ (HG718_06080): single-stranded-DNA-specific exonuclease RecJ [K07462; EC 3.1.-.-]
HG718_06610: single-stranded DNA-binding protein [K03111]
recF (HG718_12940): DNA replication/repair protein RecF [K03629]
recO (HG718_05710): DNA repair protein RecO [K03584]
recR (HG718_12575): recombination protein RecR [K06187]
recA (HG718_04115): recombinase RecA [K03553]
polA (HG718_11910): DNA polymerase I [K02335; EC 2.7.7.7]
ruvA (HG718_02020): Holliday junction branch migration protein RuvA [K03550]
ruvB (HG718_02025): Holliday junction branch migration DNA helicase RuvB [K03551; EC 5.6.2.4]
ruvC (HG718_02015): crossover junction endodeoxyribonuclease RuvC [K01159; EC 3.1.21.10]
recG (HG718_06905): ATP-dependent DNA helicase RecG [K03655; EC 5.6.2.4]
dnaE (HG718_07605): DNA polymerase III subunit alpha [K02337; EC 2.7.7.7]
HG718_12945: DNA polymerase III subunit beta [K02338; EC 2.7.7.7]
HG718_12565: DNA polymerase III subunit gamma/tau [K02343; EC 2.7.7.7]
HG718_13595: DNA polymerase III subunit delta [K02340; EC 2.7.7.7]
HG718_07025: DNA polymerase III subunit delta' [K02341; EC 2.7.7.7]
dnaQ (HG718_13495): DNA polymerase III subunit epsilon [K02342; EC 2.7.7.7]
HG718_08195: DNA polymerase III subunit chi [K02339; EC 2.7.7.7]
HG718_14925: primosomal protein N' [K04066; EC 5.6.2.4]
